Pathway: Oxidative phosphorylation - Lacrimispora xylanolytica
KEGG pathway lxa00190
Organism: Lacrimispora xylanolytica (Prokaryotes > Bacteria > Clostridia > Lacrimispora)
The steps and any description are KEGG's general ones. This genome's genes are matched to them by orthology.
Class: Metabolism > Energy metabolism

## Genes
- atpA (OW255_00310): F0F1 ATP synthase subunit alpha [K02111; EC 7.1.2.2, 7.2.2.1]
- atpD (OW255_00320): F0F1 ATP synthase subunit beta [K02112; EC 7.1.2.2, 7.2.2.1]
- atpG (OW255_00315): ATP synthase F1 subunit gamma [K02115]
- OW255_00290: F0F1 ATP synthase subunit A [K02108]
- atpE (OW255_00295): ATP synthase F0 subunit C [K02110]
- OW255_00235: V-type ATP synthase subunit A [K02117; EC 7.1.2.2, 7.2.2.1]
- OW255_00230: V-type ATP synthase subunit B [K02118]
- OW255_00225: V-type ATP synthase subunit D [K02120]
- OW255_00245: V-type ATP synthase subunit F [K02122]
- OW255_00250: ATP synthase subunit C [K02124]
- OW255_20455: putative manganese-dependent inorganic diphosphatase [K15986; EC 3.6.1.1]
- OW255_18535: RNA degradosome polyphosphate kinase [K00937; EC 2.7.4.1]
